heme biosynthetic pathway
Canis lupus familiaris, Rat Genome Database Pathway Ontology annotations

Those metabolic reactions involved in the biosynthesis of heme - an iron-containing compound where the iron is complexed within a porphyrin heterocyclic ring. There are several kinds of heme depending on the composition of their side chain. Heme serves as a prosthetic group for several classes of proteins that include hemoglobin and myoglobin, cytochromes, peroxidases, catalases and others.

Identifier: PW:0000218
Parent terms: is a heme metabolic pathway; is a iron utilization pathway
Evidence codes: ISO sequence orthology

Genes annotated directly (11):
- ALAS2 (5'-aminolevulinate synthase 2): ISO PMID:16839620
- UROD (uroporphyrinogen decarboxylase): ISO PMID:10416273; ISO PMID:16839620
- CPOX (coproporphyrinogen oxidase): ISO PMID:16839620
- HMBS (hydroxymethylbilane synthase): ISO PMID:16839620; ISO PMID:1781034
- TSPO (translocator protein): ISO PMID:26785297
- SLC25A38 (solute carrier family 25 member 38): ISO PMID:26785297
- FECH (ferrochelatase): ISO PMID:16839620
- ALAS1 (5'-aminolevulinate synthase 1): ISO PMID:16125296; ISO PMID:16839620
- UROS (uroporphyrinogen III synthase): ISO PMID:16839620; ISO PMID:3327431
- PPOX (protoporphyrinogen oxidase): ISO PMID:16839620; ISO PMID:3663105
- ALAD (aminolevulinate dehydratase): ISO PMID:16839620
